Glycerolipid metabolism - Candidatus Midichloria mitochondrii
KEGG pathway mmn00561
Organism: Candidatus Midichloria mitochondrii (Prokaryotes > Bacteria > Alphaproteobacteria > Midichloria)
Projected from a reference pathway through KEGG orthologs, so not all of it need apply to this organism.
Class: Metabolism > Lipid metabolism

Reactions
1-Acyl-sn-glycerol 3-phosphate => Phosphatidate. Phosphatidate + CoA <=> 1-Acyl-sn-glycerol 3-phosphate + Acyl-CoA (R02241, EC 2.3.1.51). Catalysed by 1-acyl-sn-glycerol-3-phosphate acyltransferase: plsC (midi_00795).
Acyl phosphate + sn-Glycerol 3-phosphate => 1-Acyl-sn-glycerol 3-phosphate. Acyl phosphate + sn-Glycerol 3-phosphate <=> 1-Acyl-sn-glycerol 3-phosphate + Orthophosphate (R12241, EC 2.3.1.275). Catalysed by acyl phosphate:glycerol-3-phosphate acyltransferase: midi_00840.
Acyl-[acyl-carrier protein] => Acyl phosphate. Acyl-[acyl-carrier protein] + Orthophosphate <=> Acyl phosphate + Acyl-carrier protein (R12240, EC 2.3.1.274). Catalysed by phosphate acyltransferase: plsX (midi_00232).
